RNA biosynthesis > RNA polymerase II-dependent transcription > transcription co-activation > TFIId complex > component TAF15
Lupinus albus, MapMan bin assignment (PLAZA 5.0)

Identifier: 15.3.4.2.10
Parent bin: RNA biosynthesis > RNA polymerase II-dependent transcription > transcription co-activation > TFIId complex

Genes assigned to this bin (2):
- Lalb_Chr04g0258911
- Lalb_Chr10g0095091
